A KEGG organism pathway
Organism: Peredibacter starrii (Prokaryotes > Bacteria > Bdellovibrionota > Peredibacter)
Genes are placed on KEGG's reference pathway by orthology. The organism may not use every step.

## Reactions
  D-Glucose 1-phosphate => UDP-glucose. UTP + D-Glucose 1-phosphate <=> Diphosphate + UDP-glucose (R00289, EC 2.7.7.9). Catalysed by UTP--glucose-1-phosphate uridylyltransferase: galU (SOO65_01215).
  D-Glucose 1-phosphate <=> D-Glucose 6-phosphate (R08639, EC 5.4.2.2). Catalysed by phosphoglucomutase: SOO65_17925.
  D-Glucose => D-Glucose 6-phosphate. ATP + D-Glucose <=> ADP + D-Glucose 6-phosphate (R00299, EC 2.7.1.2). Catalysed by glucokinase: SOO65_10485.
  alpha,alpha-Trehalose => D-Glucose. alpha,alpha-Trehalose + H2O <=> 2 D-Glucose (R00010, EC 3.2.1.28). Catalysed by alpha,alpha-trehalase: SOO65_20445.
  D-Glucose 6-phosphate <=> D-Fructose 6-phosphate (R00771, EC 5.3.1.9). Catalysed by glucose-6-phosphate isomerase: SOO65_17400.
  UDP-glucose + D-Glucose 6-phosphate => alpha,alpha'-Trehalose 6-phosphate. UDP-glucose + alpha-D-Glucose 6-phosphate <=> UDP + alpha,alpha'-Trehalose 6-phosphate (R02737, EC 2.4.1.15). Catalysed by trehalose 6-phosphate synthase/phosphatase: SOO65_06805.
  alpha,alpha'-Trehalose 6-phosphate => alpha,alpha-Trehalose. alpha,alpha'-Trehalose 6-phosphate + H2O <=> alpha,alpha-Trehalose + Orthophosphate (R02778, EC 3.1.3.12). Catalysed by trehalose 6-phosphate synthase/phosphatase: SOO65_06805.
  Starch => D-Glucose. Starch + H2O <=> D-Glucose + Starch (R01790, EC 3.2.1.3). Catalysed by glucoamylase: SOO65_10670.
  Dextrin => D-Glucose. Dextrin + H2O <=> D-Glucose + Dextrin (R01791, EC 3.2.1.3). Catalysed by glucoamylase: SOO65_10670.

The pathway described above: Starch and sucrose metabolism - Peredibacter starrii
KEGG pathway psti00500
Class: Metabolism > Carbohydrate metabolism
